adenosine deoxyribonucleotides de novo biosynthesis

Organism: Zea mays NC350
Source: MaizeGDB_E2P2_NC350 E2P2 pathway table (computationally predicted pathway/genome database)

Reactions in order:
1. ADP + a reduced thioredoxin => dADP + an oxidized thioredoxin + H2O (EC 1.17.4.1; ADPREDUCT-RXN)
   enzyme: ribonucleoside-diphosphate reductase, encoded by Zm00036ab080780, Zm00036ab280430, Zm00036ab289440, Zm00036ab386590, Zm00036ab390840, Zm00036ab426690
2. ATP + dADP => ADP + dATP (EC 2.7.4.6; DADPKIN-RXN)
   enzyme: nucleoside-diphosphate kinase, encoded by Zm00036ab024120, Zm00036ab084440, Zm00036ab170910, Zm00036ab187980, Zm00036ab306970, Zm00036ab355720, Zm00036ab422480, Zm00036ab422650

Genes (14): Zm00036ab080780, Zm00036ab280430, Zm00036ab289440, Zm00036ab386590, Zm00036ab390840, Zm00036ab426690, Zm00036ab024120, Zm00036ab084440, Zm00036ab170910, Zm00036ab187980, Zm00036ab306970, Zm00036ab355720, Zm00036ab422480, Zm00036ab422650

Identifier: PWY-7227
Pathway class: Adenosine Deoxyribonucleotide De Novo Biosynthesis
Linked pathways: ADP -> adenosine ribonucleotides de novo biosynthesis
Evidence in the reference record: experimental

Summary (from the reference record of this pathway):
Once ADP is formed (see adenosine ribonucleotides de novo biosynthesis) it can be converted to the deoxy form, dADP (dADP), by the enzyme ribonucleoside diphosphate reductase. The enzyme can only accept ribonucleoside diphosphates, and is inacative with the mono- or triphosphate forms. dADP is phosphorylated to the DNA precursor dATP (dATP) by the broad-substrate range nucleoside diphosphate kinase.
